AGORA2 Lachnospiraceae nov ERR2230113: Transport, extracellular (part 2 of 3)
Organism: Lachnospiraceae nov ERR2230113
145 reactions and 323 genes.
Reactions are grouped by the subsystem they have in other AGORA2 strains.

reaction | equation | compartment | EC | gene rule | PMID
D-galactose transport via ABC system | ATP [cytoplasm] + D-Galactose [extracellular] + H2O [cytoplasm] -> ADP [cytoplasm] + D-Galactose [cytoplasm] + H+ [cytoplasm] + phosphate [cytoplasm] | several | 3.6.3.17 | (ERR2230113.contigs.RAST.CDS.5142 or ERR2230113.contigs.RAST.CDS.3342 or ERR2230113.contigs.RAST.CDS.658) and ERR2230113.contigs.RAST.CDS.659 and (ERR2230113.contigs.RAST.CDS.655 or ERR2230113.contigs.RAST.CDS.657) | -
D-glucosamine transport via PEP:Pyr PTS | D-Glucosamine [extracellular] + Phosphoenolpyruvate [cytoplasm] -> D-Glucosamine 6-phosphate [cytoplasm] + Pyruvate [cytoplasm] | several | - | ERR2230113.contigs.RAST.CDS.3023 and unknown gene | -
D-glucose transport via ABC system | ATP [cytoplasm] + D-glucose [extracellular] + H2O [cytoplasm] -> ADP [cytoplasm] + D-glucose [cytoplasm] + H+ [cytoplasm] + phosphate [cytoplasm] | several | 3.6.3.17 | (ERR2230113.contigs.RAST.CDS.1164 and (ERR2230113.contigs.RAST.CDS.1165 or ERR2230113.contigs.RAST.CDS.3575 or ERR2230113.contigs.RAST.CDS.2489) and (ERR2230113.contigs.RAST.CDS.1166 or ERR2230113.contigs.RAST.CDS.4431)) or ERR2230113.contigs.RAST.CDS.4950 or ERR2230113.contigs.RAST.CDS.277 | -
D-glucose transport via PEP:Pyr PTS | D-glucose [extracellular] + Phosphoenolpyruvate [cytoplasm] -> D-Glucose 6-phosphate [cytoplasm] + Pyruvate [cytoplasm] | several | - | (unknown gene and ERR2230113.contigs.RAST.CDS.3023 and unknown genes or ((ERR2230113.contigs.RAST.CDS.1656 or ERR2230113.contigs.RAST.CDS.3526) and (ERR2230113.contigs.RAST.CDS.3526 or ERR2230113.contigs.RAST.CDS.1656)) | -
L-glutamine transport via ABC system | ATP [cytoplasm] + L-glutamine [extracellular] + H2O [cytoplasm] -> ADP [cytoplasm] + L-glutamine [cytoplasm] + H+ [cytoplasm] + phosphate [cytoplasm] | several | 3.6.3.21 | unknown gene and ERR2230113.contigs.RAST.CDS.5932 and ERR2230113.contigs.RAST.CDS.2409 | -
D-glutamate transport in via proton symport | D-Glutamate [extracellular] + H+ [extracellular] <-> D-Glutamate [cytoplasm] + H+ [cytoplasm] | several | - | - | -
L-glutamate transport via ABC system | ATP [cytoplasm] + L-glutamate [extracellular] + H2O [cytoplasm] -> ADP [cytoplasm] + L-glutamate [cytoplasm] + H+ [cytoplasm] + phosphate [cytoplasm] | several | 3.6.3.21 | ERR2230113.contigs.RAST.CDS.1081 | -
L-glutamate transport via proton symport, reversible | L-glutamate [extracellular] + H+ [extracellular] <-> L-glutamate [cytoplasm] + H+ [cytoplasm] | several | - | ERR2230113.contigs.RAST.CDS.5561 or ERR2230113.contigs.RAST.CDS.1538 | -
Glycyl-L-asparagine transport via ABC system | ATP [cytoplasm] + Glycyl-L-asparagine [extracellular] + H2O [cytoplasm] -> ADP [cytoplasm] + Glycyl-L-asparagine [cytoplasm] + H+ [cytoplasm] + phosphate [cytoplasm] | several | - | ERR2230113.contigs.RAST.CDS.5136 or ERR2230113.contigs.RAST.CDS.979 or ERR2230113.contigs.RAST.CDS.988 or ERR2230113.contigs.RAST.CDS.2481 or ERR2230113.contigs.RAST.CDS.608 or ERR2230113.contigs.RAST.CDS.71 or ERR2230113.contigs.RAST.CDS.3592 or ERR2230113.contigs.RAST.CDS.1686 or ERR2230113.contigs.RAST.CDS.2253 or ERR2230113.contigs.RAST.CDS.5306 or ERR2230113.contigs.RAST.CDS.3345 or ERR2230113.contigs.RAST.CDS.5568 or ERR2230113.contigs.RAST.CDS.2556 or ERR2230113.contigs.RAST.CDS.69 or ERR2230113.contigs.RAST.CDS.2558 or ERR2230113.contigs.RAST.CDS.990 or ERR2230113.contigs.RAST.CDS.5304 or ERR2230113.contigs.RAST.CDS.5135 or ERR2230113.contigs.RAST.CDS.987 or ERR2230113.contigs.RAST.CDS.70 or ERR2230113.contigs.RAST.CDS.1687 or ERR2230113.contigs.RAST.CDS.2482 or ERR2230113.contigs.RAST.CDS.607 or ERR2230113.contigs.RAST.CDS.2252 or ERR2230113.contigs.RAST.CDS.2557 or ERR2230113.contigs.RAST.CDS.5567 or ERR2230113.contigs.RAST.CDS.978 or ERR2230113.contigs.RAST.CDS.5305 or ERR2230113.contigs.RAST.CDS.3910 or ERR2230113.contigs.RAST.CDS.1690 or ERR2230113.contigs.RAST.CDS.5564 or ERR2230113.contigs.RAST.CDS.5808 or ERR2230113.contigs.RAST.CDS.5302 or ERR2230113.contigs.RAST.CDS.2555 or ERR2230113.contigs.RAST.CDS.73 or ERR2230113.contigs.RAST.CDS.604 or ERR2230113.contigs.RAST.CDS.5137 or ERR2230113.contigs.RAST.CDS.985 or ERR2230113.contigs.RAST.CDS.2249 or ERR2230113.contigs.RAST.CDS.3593 or ERR2230113.contigs.RAST.CDS.2485 or ERR2230113.contigs.RAST.CDS.977 | -
Glycyl-L-aspartate transport via ABC system | ATP [cytoplasm] + Glycyl-L-aspartate [extracellular] + H2O [cytoplasm] -> ADP [cytoplasm] + Glycyl-L-aspartate [cytoplasm] + H+ [cytoplasm] + phosphate [cytoplasm] | several | - | ERR2230113.contigs.RAST.CDS.5136 or ERR2230113.contigs.RAST.CDS.979 or ERR2230113.contigs.RAST.CDS.988 or ERR2230113.contigs.RAST.CDS.608 or ERR2230113.contigs.RAST.CDS.2481 or ERR2230113.contigs.RAST.CDS.71 or ERR2230113.contigs.RAST.CDS.3592 or ERR2230113.contigs.RAST.CDS.2253 or ERR2230113.contigs.RAST.CDS.1686 or ERR2230113.contigs.RAST.CDS.5306 or ERR2230113.contigs.RAST.CDS.5568 or ERR2230113.contigs.RAST.CDS.3345 or ERR2230113.contigs.RAST.CDS.2556 or ERR2230113.contigs.RAST.CDS.5304 or ERR2230113.contigs.RAST.CDS.69 or ERR2230113.contigs.RAST.CDS.2558 or ERR2230113.contigs.RAST.CDS.990 or ERR2230113.contigs.RAST.CDS.978 or ERR2230113.contigs.RAST.CDS.5567 or ERR2230113.contigs.RAST.CDS.5305 or ERR2230113.contigs.RAST.CDS.2252 or ERR2230113.contigs.RAST.CDS.607 or ERR2230113.contigs.RAST.CDS.2557 or ERR2230113.contigs.RAST.CDS.2482 or ERR2230113.contigs.RAST.CDS.70 or ERR2230113.contigs.RAST.CDS.1687 or ERR2230113.contigs.RAST.CDS.5135 or ERR2230113.contigs.RAST.CDS.987 or ERR2230113.contigs.RAST.CDS.3910 or ERR2230113.contigs.RAST.CDS.1690 or ERR2230113.contigs.RAST.CDS.5808 or ERR2230113.contigs.RAST.CDS.5564 or ERR2230113.contigs.RAST.CDS.604 or ERR2230113.contigs.RAST.CDS.2555 or ERR2230113.contigs.RAST.CDS.73 or ERR2230113.contigs.RAST.CDS.985 or ERR2230113.contigs.RAST.CDS.5137 or ERR2230113.contigs.RAST.CDS.2249 or ERR2230113.contigs.RAST.CDS.5302 or ERR2230113.contigs.RAST.CDS.977 or ERR2230113.contigs.RAST.CDS.2485 or ERR2230113.contigs.RAST.CDS.3593 | -
Glycine betaine transport via ABC system | ATP [cytoplasm] + glycine betaine [extracellular] + H2O [cytoplasm] -> ADP [cytoplasm] + glycine betaine [cytoplasm] + H+ [cytoplasm] + phosphate [cytoplasm] | several | - | ERR2230113.contigs.RAST.CDS.3532 | -
Glycine betaine transport via proton symport, reversible | glycine betaine [extracellular] + H+ [extracellular] <-> glycine betaine [cytoplasm] + H+ [cytoplasm] | several | - | ERR2230113.contigs.RAST.CDS.5629 or ERR2230113.contigs.RAST.CDS.5222 | -
sn-Glycerol 3-phosphate transport via ABC system | ATP [cytoplasm] + Glycerol 3-phosphate [extracellular] + H2O [cytoplasm] -> ADP [cytoplasm] + Glycerol 3-phosphate [cytoplasm] + H+ [cytoplasm] + phosphate [cytoplasm] | several | 3.6.3.20 | ERR2230113.contigs.RAST.CDS.5016 or ERR2230113.contigs.RAST.CDS.2488 or ERR2230113.contigs.RAST.CDS.238 or ERR2230113.contigs.RAST.CDS.4953 or ERR2230113.contigs.RAST.CDS.2831 or ERR2230113.contigs.RAST.CDS.2508 or ERR2230113.contigs.RAST.CDS.4952 or ERR2230113.contigs.RAST.CDS.240 or ERR2230113.contigs.RAST.CDS.3622 or ERR2230113.contigs.RAST.CDS.4951 or ERR2230113.contigs.RAST.CDS.5258 or ERR2230113.contigs.RAST.CDS.239 | -
Gly-Cys ABC transporter | ATP [cytoplasm] + Gly-Cys [extracellular] + H2O [cytoplasm] -> ADP [cytoplasm] + Gly-Cys [cytoplasm] + H+ [cytoplasm] + phosphate [cytoplasm] | several | - | ERR2230113.contigs.RAST.CDS.5306 or ERR2230113.contigs.RAST.CDS.1686 or ERR2230113.contigs.RAST.CDS.2253 or ERR2230113.contigs.RAST.CDS.2556 or ERR2230113.contigs.RAST.CDS.3345 or ERR2230113.contigs.RAST.CDS.5568 or ERR2230113.contigs.RAST.CDS.71 or ERR2230113.contigs.RAST.CDS.3592 or ERR2230113.contigs.RAST.CDS.608 or ERR2230113.contigs.RAST.CDS.2481 or ERR2230113.contigs.RAST.CDS.979 or ERR2230113.contigs.RAST.CDS.5136 or ERR2230113.contigs.RAST.CDS.988 or ERR2230113.contigs.RAST.CDS.5304 or ERR2230113.contigs.RAST.CDS.990 or ERR2230113.contigs.RAST.CDS.2558 or ERR2230113.contigs.RAST.CDS.69 or ERR2230113.contigs.RAST.CDS.978 or ERR2230113.contigs.RAST.CDS.5567 or ERR2230113.contigs.RAST.CDS.5305 or ERR2230113.contigs.RAST.CDS.2252 or ERR2230113.contigs.RAST.CDS.607 or ERR2230113.contigs.RAST.CDS.2557 or ERR2230113.contigs.RAST.CDS.2482 or ERR2230113.contigs.RAST.CDS.70 or ERR2230113.contigs.RAST.CDS.1687 or ERR2230113.contigs.RAST.CDS.987 or ERR2230113.contigs.RAST.CDS.5135 or ERR2230113.contigs.RAST.CDS.3910 or ERR2230113.contigs.RAST.CDS.1690 or ERR2230113.contigs.RAST.CDS.5808 or ERR2230113.contigs.RAST.CDS.5564 or ERR2230113.contigs.RAST.CDS.5137 or ERR2230113.contigs.RAST.CDS.2249 or ERR2230113.contigs.RAST.CDS.985 or ERR2230113.contigs.RAST.CDS.604 or ERR2230113.contigs.RAST.CDS.2555 or ERR2230113.contigs.RAST.CDS.73 or ERR2230113.contigs.RAST.CDS.5302 or ERR2230113.contigs.RAST.CDS.2485 or ERR2230113.contigs.RAST.CDS.977 or ERR2230113.contigs.RAST.CDS.3593 | -
Glycerol Transport via Channel | Glycerol [cytoplasm] <-> Glycerol [extracellular] | several | - | ERR2230113.contigs.RAST.CDS.1375 | -
Glycyl-L-glutamine transport via ABC system | ATP [cytoplasm] + Glycyl-L-glutamine [extracellular] + H2O [cytoplasm] -> ADP [cytoplasm] + Glycyl-L-glutamine [cytoplasm] + H+ [cytoplasm] + phosphate [cytoplasm] | several | - | ERR2230113.contigs.RAST.CDS.979 or ERR2230113.contigs.RAST.CDS.5136 or ERR2230113.contigs.RAST.CDS.988 or ERR2230113.contigs.RAST.CDS.2481 or ERR2230113.contigs.RAST.CDS.608 or ERR2230113.contigs.RAST.CDS.71 or ERR2230113.contigs.RAST.CDS.3592 or ERR2230113.contigs.RAST.CDS.5306 or ERR2230113.contigs.RAST.CDS.2253 or ERR2230113.contigs.RAST.CDS.1686 or ERR2230113.contigs.RAST.CDS.2556 or ERR2230113.contigs.RAST.CDS.5568 or ERR2230113.contigs.RAST.CDS.3345 or ERR2230113.contigs.RAST.CDS.5304 or ERR2230113.contigs.RAST.CDS.990 or ERR2230113.contigs.RAST.CDS.69 or ERR2230113.contigs.RAST.CDS.2558 or ERR2230113.contigs.RAST.CDS.2557 or ERR2230113.contigs.RAST.CDS.2252 or ERR2230113.contigs.RAST.CDS.607 or ERR2230113.contigs.RAST.CDS.5305 or ERR2230113.contigs.RAST.CDS.5567 or ERR2230113.contigs.RAST.CDS.978 or ERR2230113.contigs.RAST.CDS.5135 or ERR2230113.contigs.RAST.CDS.987 or ERR2230113.contigs.RAST.CDS.70 or ERR2230113.contigs.RAST.CDS.1687 or ERR2230113.contigs.RAST.CDS.2482 or ERR2230113.contigs.RAST.CDS.5564 or ERR2230113.contigs.RAST.CDS.5808 or ERR2230113.contigs.RAST.CDS.1690 or ERR2230113.contigs.RAST.CDS.3910 or ERR2230113.contigs.RAST.CDS.985 or ERR2230113.contigs.RAST.CDS.5137 or ERR2230113.contigs.RAST.CDS.2249 or ERR2230113.contigs.RAST.CDS.2555 or ERR2230113.contigs.RAST.CDS.73 or ERR2230113.contigs.RAST.CDS.604 or ERR2230113.contigs.RAST.CDS.5302 or ERR2230113.contigs.RAST.CDS.2485 or ERR2230113.contigs.RAST.CDS.977 or ERR2230113.contigs.RAST.CDS.3593 | -
Glycyl-L-glutamate transport via ABC system | ATP [cytoplasm] + Glycyl-L-glutamate [extracellular] + H2O [cytoplasm] -> ADP [cytoplasm] + Glycyl-L-glutamate [cytoplasm] + H+ [cytoplasm] + phosphate [cytoplasm] | several | - | ERR2230113.contigs.RAST.CDS.71 or ERR2230113.contigs.RAST.CDS.3592 or ERR2230113.contigs.RAST.CDS.1686 or ERR2230113.contigs.RAST.CDS.2253 or ERR2230113.contigs.RAST.CDS.5306 or ERR2230113.contigs.RAST.CDS.5568 or ERR2230113.contigs.RAST.CDS.3345 or ERR2230113.contigs.RAST.CDS.2556 or ERR2230113.contigs.RAST.CDS.5136 or ERR2230113.contigs.RAST.CDS.979 or ERR2230113.contigs.RAST.CDS.988 or ERR2230113.contigs.RAST.CDS.2481 or ERR2230113.contigs.RAST.CDS.608 or ERR2230113.contigs.RAST.CDS.5304 or ERR2230113.contigs.RAST.CDS.2558 or ERR2230113.contigs.RAST.CDS.69 or ERR2230113.contigs.RAST.CDS.990 or ERR2230113.contigs.RAST.CDS.607 or ERR2230113.contigs.RAST.CDS.2252 or ERR2230113.contigs.RAST.CDS.2557 or ERR2230113.contigs.RAST.CDS.5567 or ERR2230113.contigs.RAST.CDS.978 or ERR2230113.contigs.RAST.CDS.5305 or ERR2230113.contigs.RAST.CDS.5135 or ERR2230113.contigs.RAST.CDS.987 or ERR2230113.contigs.RAST.CDS.1687 or ERR2230113.contigs.RAST.CDS.70 or ERR2230113.contigs.RAST.CDS.2482 or ERR2230113.contigs.RAST.CDS.5564 or ERR2230113.contigs.RAST.CDS.5808 or ERR2230113.contigs.RAST.CDS.1690 or ERR2230113.contigs.RAST.CDS.3910 or ERR2230113.contigs.RAST.CDS.2485 or ERR2230113.contigs.RAST.CDS.977 or ERR2230113.contigs.RAST.CDS.3593 or ERR2230113.contigs.RAST.CDS.985 or ERR2230113.contigs.RAST.CDS.5137 or ERR2230113.contigs.RAST.CDS.2249 or ERR2230113.contigs.RAST.CDS.2555 or ERR2230113.contigs.RAST.CDS.73 or ERR2230113.contigs.RAST.CDS.604 or ERR2230113.contigs.RAST.CDS.5302 | -
Transport of Glycylleucine by the Apical Pept1 Amino Acid Transporters | Glycylleucine [extracellular] + H+ [extracellular] -> Glycylleucine [cytoplasm] + H+ [cytoplasm] | several | - | ERR2230113.contigs.RAST.CDS.608 or ERR2230113.contigs.RAST.CDS.2481 or ERR2230113.contigs.RAST.CDS.988 or ERR2230113.contigs.RAST.CDS.5136 or ERR2230113.contigs.RAST.CDS.979 or ERR2230113.contigs.RAST.CDS.5568 or ERR2230113.contigs.RAST.CDS.3345 or ERR2230113.contigs.RAST.CDS.2556 or ERR2230113.contigs.RAST.CDS.2253 or ERR2230113.contigs.RAST.CDS.1686 or ERR2230113.contigs.RAST.CDS.5306 or ERR2230113.contigs.RAST.CDS.3592 or ERR2230113.contigs.RAST.CDS.71 or ERR2230113.contigs.RAST.CDS.2558 or ERR2230113.contigs.RAST.CDS.69 or ERR2230113.contigs.RAST.CDS.990 or ERR2230113.contigs.RAST.CDS.5304 or ERR2230113.contigs.RAST.CDS.1687 or ERR2230113.contigs.RAST.CDS.70 or ERR2230113.contigs.RAST.CDS.2482 or ERR2230113.contigs.RAST.CDS.5135 or ERR2230113.contigs.RAST.CDS.987 or ERR2230113.contigs.RAST.CDS.5567 or ERR2230113.contigs.RAST.CDS.978 or ERR2230113.contigs.RAST.CDS.5305 or ERR2230113.contigs.RAST.CDS.607 or ERR2230113.contigs.RAST.CDS.2252 or ERR2230113.contigs.RAST.CDS.2557 or ERR2230113.contigs.RAST.CDS.3910 or ERR2230113.contigs.RAST.CDS.5564 or ERR2230113.contigs.RAST.CDS.5808 or ERR2230113.contigs.RAST.CDS.1690 or ERR2230113.contigs.RAST.CDS.3593 or ERR2230113.contigs.RAST.CDS.977 or ERR2230113.contigs.RAST.CDS.2485 or ERR2230113.contigs.RAST.CDS.5302 or ERR2230113.contigs.RAST.CDS.5137 or ERR2230113.contigs.RAST.CDS.985 or ERR2230113.contigs.RAST.CDS.2249 or ERR2230113.contigs.RAST.CDS.604 or ERR2230113.contigs.RAST.CDS.2555 or ERR2230113.contigs.RAST.CDS.73 | -
Glycyl-L-methionine transport via ABC system | ATP [cytoplasm] + Glycyl-L-methionine [extracellular] + H2O [cytoplasm] -> ADP [cytoplasm] + Glycyl-L-methionine [cytoplasm] + H+ [cytoplasm] + phosphate [cytoplasm] | several | - | ERR2230113.contigs.RAST.CDS.988 or ERR2230113.contigs.RAST.CDS.979 or ERR2230113.contigs.RAST.CDS.5136 or ERR2230113.contigs.RAST.CDS.2481 or ERR2230113.contigs.RAST.CDS.608 or ERR2230113.contigs.RAST.CDS.3592 or ERR2230113.contigs.RAST.CDS.71 or ERR2230113.contigs.RAST.CDS.5568 or ERR2230113.contigs.RAST.CDS.3345 or ERR2230113.contigs.RAST.CDS.2556 or ERR2230113.contigs.RAST.CDS.1686 or ERR2230113.contigs.RAST.CDS.2253 or ERR2230113.contigs.RAST.CDS.5306 or ERR2230113.contigs.RAST.CDS.990 or ERR2230113.contigs.RAST.CDS.69 or ERR2230113.contigs.RAST.CDS.2558 or ERR2230113.contigs.RAST.CDS.5304 or ERR2230113.contigs.RAST.CDS.5305 or ERR2230113.contigs.RAST.CDS.5567 or ERR2230113.contigs.RAST.CDS.978 or ERR2230113.contigs.RAST.CDS.2557 or ERR2230113.contigs.RAST.CDS.2252 or ERR2230113.contigs.RAST.CDS.607 or ERR2230113.contigs.RAST.CDS.1687 or ERR2230113.contigs.RAST.CDS.70 or ERR2230113.contigs.RAST.CDS.2482 or ERR2230113.contigs.RAST.CDS.5135 or ERR2230113.contigs.RAST.CDS.987 or ERR2230113.contigs.RAST.CDS.5564 or ERR2230113.contigs.RAST.CDS.5808 or ERR2230113.contigs.RAST.CDS.1690 or ERR2230113.contigs.RAST.CDS.3910 or ERR2230113.contigs.RAST.CDS.3593 or ERR2230113.contigs.RAST.CDS.977 or ERR2230113.contigs.RAST.CDS.2485 or ERR2230113.contigs.RAST.CDS.5302 or ERR2230113.contigs.RAST.CDS.2249 or ERR2230113.contigs.RAST.CDS.5137 or ERR2230113.contigs.RAST.CDS.985 or ERR2230113.contigs.RAST.CDS.2555 or ERR2230113.contigs.RAST.CDS.73 or ERR2230113.contigs.RAST.CDS.604 | -
Glycyl-L-phenylalanine transport via ABC system | ATP [cytoplasm] + Glycylphenylalanine [extracellular] + H2O [cytoplasm] -> ADP [cytoplasm] + Glycylphenylalanine [cytoplasm] + H+ [cytoplasm] + phosphate [cytoplasm] | several | - | ERR2230113.contigs.RAST.CDS.3592 or ERR2230113.contigs.RAST.CDS.71 or ERR2230113.contigs.RAST.CDS.5568 or ERR2230113.contigs.RAST.CDS.3345 or ERR2230113.contigs.RAST.CDS.2556 or ERR2230113.contigs.RAST.CDS.1686 or ERR2230113.contigs.RAST.CDS.2253 or ERR2230113.contigs.RAST.CDS.5306 or ERR2230113.contigs.RAST.CDS.988 or ERR2230113.contigs.RAST.CDS.979 or ERR2230113.contigs.RAST.CDS.5136 or ERR2230113.contigs.RAST.CDS.2481 or ERR2230113.contigs.RAST.CDS.608 or ERR2230113.contigs.RAST.CDS.5304 or ERR2230113.contigs.RAST.CDS.990 or ERR2230113.contigs.RAST.CDS.2558 or ERR2230113.contigs.RAST.CDS.69 or ERR2230113.contigs.RAST.CDS.2482 or ERR2230113.contigs.RAST.CDS.70 or ERR2230113.contigs.RAST.CDS.1687 or ERR2230113.contigs.RAST.CDS.987 or ERR2230113.contigs.RAST.CDS.5135 or ERR2230113.contigs.RAST.CDS.5305 or ERR2230113.contigs.RAST.CDS.978 or ERR2230113.contigs.RAST.CDS.5567 or ERR2230113.contigs.RAST.CDS.2557 or ERR2230113.contigs.RAST.CDS.607 or ERR2230113.contigs.RAST.CDS.2252 or ERR2230113.contigs.RAST.CDS.5564 or ERR2230113.contigs.RAST.CDS.5808 or ERR2230113.contigs.RAST.CDS.1690 or ERR2230113.contigs.RAST.CDS.3910 or ERR2230113.contigs.RAST.CDS.5302 or ERR2230113.contigs.RAST.CDS.2555 or ERR2230113.contigs.RAST.CDS.73 or ERR2230113.contigs.RAST.CDS.604 or ERR2230113.contigs.RAST.CDS.985 or ERR2230113.contigs.RAST.CDS.5137 or ERR2230113.contigs.RAST.CDS.2249 or ERR2230113.contigs.RAST.CDS.3593 or ERR2230113.contigs.RAST.CDS.977 or ERR2230113.contigs.RAST.CDS.2485 | -
Glycyl-L-proline transport via ABC system | ATP [cytoplasm] + Glycylproline [extracellular] + H2O [cytoplasm] -> ADP [cytoplasm] + Glycylproline [cytoplasm] + H+ [cytoplasm] + phosphate [cytoplasm] | several | - | ERR2230113.contigs.RAST.CDS.3592 or ERR2230113.contigs.RAST.CDS.71 or ERR2230113.contigs.RAST.CDS.2556 or ERR2230113.contigs.RAST.CDS.5568 or ERR2230113.contigs.RAST.CDS.3345 or ERR2230113.contigs.RAST.CDS.5306 or ERR2230113.contigs.RAST.CDS.1686 or ERR2230113.contigs.RAST.CDS.2253 or ERR2230113.contigs.RAST.CDS.988 or ERR2230113.contigs.RAST.CDS.5136 or ERR2230113.contigs.RAST.CDS.979 or ERR2230113.contigs.RAST.CDS.2481 or ERR2230113.contigs.RAST.CDS.608 or ERR2230113.contigs.RAST.CDS.5304 or ERR2230113.contigs.RAST.CDS.990 or ERR2230113.contigs.RAST.CDS.2558 or ERR2230113.contigs.RAST.CDS.69 or ERR2230113.contigs.RAST.CDS.987 or ERR2230113.contigs.RAST.CDS.5135 or ERR2230113.contigs.RAST.CDS.1687 or ERR2230113.contigs.RAST.CDS.70 or ERR2230113.contigs.RAST.CDS.2482 or ERR2230113.contigs.RAST.CDS.607 or ERR2230113.contigs.RAST.CDS.2252 or ERR2230113.contigs.RAST.CDS.2557 or ERR2230113.contigs.RAST.CDS.5567 or ERR2230113.contigs.RAST.CDS.978 or ERR2230113.contigs.RAST.CDS.5305 or ERR2230113.contigs.RAST.CDS.3910 or ERR2230113.contigs.RAST.CDS.5808 or ERR2230113.contigs.RAST.CDS.5564 or ERR2230113.contigs.RAST.CDS.1690 or ERR2230113.contigs.RAST.CDS.2485 or ERR2230113.contigs.RAST.CDS.977 or ERR2230113.contigs.RAST.CDS.3593 or ERR2230113.contigs.RAST.CDS.5137 or ERR2230113.contigs.RAST.CDS.2249 or ERR2230113.contigs.RAST.CDS.985 or ERR2230113.contigs.RAST.CDS.2555 or ERR2230113.contigs.RAST.CDS.604 or ERR2230113.contigs.RAST.CDS.73 or ERR2230113.contigs.RAST.CDS.5302 | -
Glycyl-L-tyrosine transport via ABC system | ATP [cytoplasm] + Glycyl-L-tyrosine [extracellular] + H2O [cytoplasm] -> ADP [cytoplasm] + Glycyl-L-tyrosine [cytoplasm] + H+ [cytoplasm] + phosphate [cytoplasm] | several | - | ERR2230113.contigs.RAST.CDS.988 or ERR2230113.contigs.RAST.CDS.979 or ERR2230113.contigs.RAST.CDS.5136 or ERR2230113.contigs.RAST.CDS.2481 or ERR2230113.contigs.RAST.CDS.608 or ERR2230113.contigs.RAST.CDS.3592 or ERR2230113.contigs.RAST.CDS.71 or ERR2230113.contigs.RAST.CDS.2556 or ERR2230113.contigs.RAST.CDS.3345 or ERR2230113.contigs.RAST.CDS.5568 or ERR2230113.contigs.RAST.CDS.5306 or ERR2230113.contigs.RAST.CDS.1686 or ERR2230113.contigs.RAST.CDS.2253 or ERR2230113.contigs.RAST.CDS.990 or ERR2230113.contigs.RAST.CDS.69 or ERR2230113.contigs.RAST.CDS.2558 or ERR2230113.contigs.RAST.CDS.5304 or ERR2230113.contigs.RAST.CDS.607 or ERR2230113.contigs.RAST.CDS.2252 or ERR2230113.contigs.RAST.CDS.2557 or ERR2230113.contigs.RAST.CDS.5567 or ERR2230113.contigs.RAST.CDS.978 or ERR2230113.contigs.RAST.CDS.5305 or ERR2230113.contigs.RAST.CDS.5135 or ERR2230113.contigs.RAST.CDS.987 or ERR2230113.contigs.RAST.CDS.1687 or ERR2230113.contigs.RAST.CDS.70 or ERR2230113.contigs.RAST.CDS.2482 or ERR2230113.contigs.RAST.CDS.3910 or ERR2230113.contigs.RAST.CDS.1690 or ERR2230113.contigs.RAST.CDS.5564 or ERR2230113.contigs.RAST.CDS.5808 or ERR2230113.contigs.RAST.CDS.2485 or ERR2230113.contigs.RAST.CDS.977 or ERR2230113.contigs.RAST.CDS.3593 or ERR2230113.contigs.RAST.CDS.2249 or ERR2230113.contigs.RAST.CDS.5137 or ERR2230113.contigs.RAST.CDS.985 or ERR2230113.contigs.RAST.CDS.604 or ERR2230113.contigs.RAST.CDS.2555 or ERR2230113.contigs.RAST.CDS.73 or ERR2230113.contigs.RAST.CDS.5302 | -
H2O Transport via Diffusion | H2O [extracellular] <-> H2O [cytoplasm] | several | - | - | -
Heme transport via ABC system | ATP [cytoplasm] + H2O [cytoplasm] + Protoheme [extracellular] -> ADP [cytoplasm] + H+ [cytoplasm] + Protoheme [cytoplasm] + phosphate [cytoplasm] | several | 3.6.3.41 | - | -
hexanesulfonate transport via ABC system | ATP [cytoplasm] + H2O [cytoplasm] + hexanesulfonate [extracellular] -> ADP [cytoplasm] + H+ [cytoplasm] + hexanesulfonate [cytoplasm] + phosphate [cytoplasm] | several | - | ERR2230113.contigs.RAST.CDS.2684 and ERR2230113.contigs.RAST.CDS.2685 and (ERR2230113.contigs.RAST.CDS.1398 or ERR2230113.contigs.RAST.CDS.2686 or ERR2230113.contigs.RAST.CDS.1397 or ERR2230113.contigs.RAST.CDS.5602) | -
Mercury (Hg+2) ABC transporter | ATP [cytoplasm] + H2O [cytoplasm] + Hg2+ [cytoplasm] -> ADP [cytoplasm] + H+ [cytoplasm] + Hg2+ [extracellular] + phosphate [cytoplasm] | several | - | ERR2230113.contigs.RAST.CDS.3297 or ERR2230113.contigs.RAST.CDS.4362 or ERR2230113.contigs.RAST.CDS.2472 or ERR2230113.contigs.RAST.CDS.4103 or ERR2230113.contigs.RAST.CDS.3163 | -
Hypoxanthine Transport | Hypoxanthine [extracellular] <-> Hypoxanthine [cytoplasm] | several | - | ERR2230113.contigs.RAST.CDS.1898 or ERR2230113.contigs.RAST.CDS.194 or ERR2230113.contigs.RAST.CDS.2404 | -
L-isoleucine transport via ABC system | ATP [cytoplasm] + H2O [cytoplasm] + L-isoleucine [extracellular] -> ADP [cytoplasm] + H+ [cytoplasm] + L-isoleucine [cytoplasm] + phosphate [cytoplasm] | several | - | ERR2230113.contigs.RAST.CDS.2642 or ERR2230113.contigs.RAST.CDS.3987 or ERR2230113.contigs.RAST.CDS.3325 or ERR2230113.contigs.RAST.CDS.1824 or ERR2230113.contigs.RAST.CDS.2896 or ERR2230113.contigs.RAST.CDS.1640 or ERR2230113.contigs.RAST.CDS.1029 or ERR2230113.contigs.RAST.CDS.2910 or ERR2230113.contigs.RAST.CDS.1828 or ERR2230113.contigs.RAST.CDS.1026 or ERR2230113.contigs.RAST.CDS.1644 or ERR2230113.contigs.RAST.CDS.2906 or ERR2230113.contigs.RAST.CDS.2646 or ERR2230113.contigs.RAST.CDS.2892 or ERR2230113.contigs.RAST.CDS.1025 or ERR2230113.contigs.RAST.CDS.609 or ERR2230113.contigs.RAST.CDS.3329 or ERR2230113.contigs.RAST.CDS.3991 or ERR2230113.contigs.RAST.CDS.2894 or ERR2230113.contigs.RAST.CDS.1826 or ERR2230113.contigs.RAST.CDS.2644 or ERR2230113.contigs.RAST.CDS.2167 or ERR2230113.contigs.RAST.CDS.3327 or ERR2230113.contigs.RAST.CDS.1642 or ERR2230113.contigs.RAST.CDS.3989 or ERR2230113.contigs.RAST.CDS.1031 or ERR2230113.contigs.RAST.CDS.2908 or ERR2230113.contigs.RAST.CDS.1641 or ERR2230113.contigs.RAST.CDS.1825 or ERR2230113.contigs.RAST.CDS.2643 or ERR2230113.contigs.RAST.CDS.3326 or ERR2230113.contigs.RAST.CDS.3988 or ERR2230113.contigs.RAST.CDS.2895 or ERR2230113.contigs.RAST.CDS.1030 or ERR2230113.contigs.RAST.CDS.2909 or ERR2230113.contigs.RAST.CDS.3328 or ERR2230113.contigs.RAST.CDS.2645 or ERR2230113.contigs.RAST.CDS.1032 or ERR2230113.contigs.RAST.CDS.1827 or ERR2230113.contigs.RAST.CDS.2893 or ERR2230113.contigs.RAST.CDS.1643 or ERR2230113.contigs.RAST.CDS.2907 or ERR2230113.contigs.RAST.CDS.3990 | -
L-isoleucine reversible transport via proton symport | H+ [extracellular] + L-isoleucine [extracellular] <-> H+ [cytoplasm] + L-isoleucine [cytoplasm] | several | - | ERR2230113.contigs.RAST.CDS.59 | -
Indole transport via proton symport, reversible | H+ [extracellular] + Indole [extracellular] <-> H+ [cytoplasm] + Indole [cytoplasm] | several | - | - | -
isethionate transport via ABC system | ATP [cytoplasm] + H2O [cytoplasm] + Isethionic acid [extracellular] -> ADP [cytoplasm] + H+ [cytoplasm] + Isethionic acid [cytoplasm] + phosphate [cytoplasm] | several | - | (ERR2230113.contigs.RAST.CDS.2686 or ERR2230113.contigs.RAST.CDS.1398 or ERR2230113.contigs.RAST.CDS.5602 or ERR2230113.contigs.RAST.CDS.1397) and ERR2230113.contigs.RAST.CDS.2685 and ERR2230113.contigs.RAST.CDS.2684 | -
lactose transport via ABC system (import) | ATP [cytoplasm] + H2O [cytoplasm] + Lactose [extracellular] -> ADP [cytoplasm] + H+ [cytoplasm] + Lactose [cytoplasm] + phosphate [cytoplasm] | several | - | ERR2230113.contigs.RAST.CDS.3087 and ERR2230113.contigs.RAST.CDS.452 and (ERR2230113.contigs.RAST.CDS.3086 or ERR2230113.contigs.RAST.CDS.453) | -
L-cysteate transport via ABC system | L-cysteate(1-) [extracellular] + ATP [cytoplasm] + H2O [cytoplasm] -> L-cysteate(1-) [cytoplasm] + ADP [cytoplasm] + H+ [cytoplasm] + phosphate [cytoplasm] | several | - | ERR2230113.contigs.RAST.CDS.2685 and ERR2230113.contigs.RAST.CDS.2684 and (ERR2230113.contigs.RAST.CDS.5602 or ERR2230113.contigs.RAST.CDS.1397 or ERR2230113.contigs.RAST.CDS.2686 or ERR2230113.contigs.RAST.CDS.1398) | -
L-leucine transport via ABC system | ATP [cytoplasm] + H2O [cytoplasm] + L-leucine [extracellular] -> ADP [cytoplasm] + H+ [cytoplasm] + L-leucine [cytoplasm] + phosphate [cytoplasm] | several | - | ERR2230113.contigs.RAST.CDS.3325 or ERR2230113.contigs.RAST.CDS.2910 or ERR2230113.contigs.RAST.CDS.1029 or ERR2230113.contigs.RAST.CDS.1640 or ERR2230113.contigs.RAST.CDS.2896 or ERR2230113.contigs.RAST.CDS.1824 or ERR2230113.contigs.RAST.CDS.2642 or ERR2230113.contigs.RAST.CDS.3987 or ERR2230113.contigs.RAST.CDS.3991 or ERR2230113.contigs.RAST.CDS.609 or ERR2230113.contigs.RAST.CDS.3329 or ERR2230113.contigs.RAST.CDS.2892 or ERR2230113.contigs.RAST.CDS.1025 or ERR2230113.contigs.RAST.CDS.2906 or ERR2230113.contigs.RAST.CDS.2646 or ERR2230113.contigs.RAST.CDS.1644 or ERR2230113.contigs.RAST.CDS.1026 or ERR2230113.contigs.RAST.CDS.1828 or ERR2230113.contigs.RAST.CDS.2894 or ERR2230113.contigs.RAST.CDS.1826 or ERR2230113.contigs.RAST.CDS.2644 or ERR2230113.contigs.RAST.CDS.2167 or ERR2230113.contigs.RAST.CDS.1642 or ERR2230113.contigs.RAST.CDS.3989 or ERR2230113.contigs.RAST.CDS.3327 or ERR2230113.contigs.RAST.CDS.1031 or ERR2230113.contigs.RAST.CDS.2908 or ERR2230113.contigs.RAST.CDS.3326 or ERR2230113.contigs.RAST.CDS.2643 or ERR2230113.contigs.RAST.CDS.1825 or ERR2230113.contigs.RAST.CDS.1641 or ERR2230113.contigs.RAST.CDS.2909 or ERR2230113.contigs.RAST.CDS.1030 or ERR2230113.contigs.RAST.CDS.2895 or ERR2230113.contigs.RAST.CDS.3988 or ERR2230113.contigs.RAST.CDS.3990 or ERR2230113.contigs.RAST.CDS.2907 or ERR2230113.contigs.RAST.CDS.1643 or ERR2230113.contigs.RAST.CDS.2893 or ERR2230113.contigs.RAST.CDS.1032 or ERR2230113.contigs.RAST.CDS.1827 or ERR2230113.contigs.RAST.CDS.2645 or ERR2230113.contigs.RAST.CDS.3328 | -